Organism: Brassica napus
Source: MapMan bin assignment (PLAZA 5.0)

Genes assigned to this bin (10):
A03p01710, A03p12130, A03p12140, A10p15710, A10p31600, C03p02110, C03p14220, C03p14230, C09p50550, C09p72270

MapMan bin: Redox homeostasis > tocopherol biosynthesis > phytol kinase (VTE5)
Identifier: 10.6.7
Parent bin: Redox homeostasis > tocopherol biosynthesis
